Transcriptional misregulation in cancer - Leopardus geoffroyi (Geoffroy's cat)
KEGG pathway lgf05202
Organism: Leopardus geoffroyi (Geoffroy's cat) (Eukaryotes > Animals > Mammals > Carnivora)
Derived from the reference map by orthology, which does not show that the pathway is active here.
Class: Human Diseases > Cancer: overview

## Interactions and regulation (reference wiring, genes placed by orthology)
- SP1 binds ZBTB17.
- CEBPA induces expression of PER2.
- LYL1 binds TCF3.
- SPI1 induces expression of CD14, 123588941 [ITGAM] and FCGR1A.
- RXRA/RXRB/RXRG binds PPARG.
- SIN3A binds NCOR1.
- NFKBIZ binds NFKB1/RELA.

## Genes
- HPGD (123589955): 15-hydroxyprostaglandin dehydrogenase (NAD) [K00069; EC 1.1.1.141]
- FUT8 (123583998): glycoprotein 6-alpha-L-fucosyltransferase [K00717; EC 2.4.1.68]
- 123604967: leukocyte elastase [K01327; EC 3.4.21.37]
- PLAT (123588357): tissue plasminogen activator [K01343; EC 3.4.21.68]
- PLAU (123577407): urokinase plasminogen activator [K01348; EC 3.4.21.73]
- 123602244: matrix metalloproteinase-3 (stromelysin 1, progelatinase) [K01394; EC 3.4.24.17]
- WNT16 (123606767): wingless-type MMTV integration site family, member 16 [K01558]
- BAX (123578070): apoptosis regulator BAX [K02159]
- BCL2A1 (123584419): hematopoietic Bcl-2-related protein A1 [K02162]
- CDK9 (123592878): cyclin-dependent kinase 9 [K02211; EC 2.7.11.22, 2.7.11.23]
- NFKB1 (123594761): nuclear factor NF-kappa-B p105 subunit [K02580]
- NGFR (123603500): (RefSeq) tumor necrosis factor receptor superfamily member 16 [K02583]
- PER2 (123599711): period circadian protein 2 [K02633]
- CD40 (123580095): (RefSeq) tumor necrosis factor receptor superfamily member 5 isoform X1 [K03160]
- TRAF1 (123592679): TNF receptor-associated factor 1 [K03172]
- NTRK1 (123585913): neurotrophic tyrosine kinase receptor type 1 [K03176; EC 2.7.10.1]
- ETV6 (123590700): ETS translocation variant 6/7 [K03211]
- ETV7 (123609636): ETS translocation variant 6/7 [K03211]
- POLK (123606917): DNA polymerase kappa [K03511; EC 2.7.7.7]
- PDGFA (123588792): platelet-derived growth factor subunit A [K04359]
- ELK4 (123586804): ETS domain-containing protein Elk-4 [K04376]
- MYC (123585460): Myc proto-oncogene protein [K04377]
- IL1R2 (123580636): (RefSeq) interleukin-1 receptor type 2 isoform X1 [K04387]
- TGFBR2 (123575738): TGF-beta receptor type-2 [K04388; EC 2.7.11.30]
- CD14 (123604743): (RefSeq) monocyte differentiation antigen CD14 [K04391]
- GADD45G (123593007): growth arrest and DNA-damage-inducible protein [K04402]
- GADD45A (123598041): growth arrest and DNA-damage-inducible protein [K04402]
- GADD45B (123605061): growth arrest and DNA-damage-inducible protein [K04402]
- TP53 (123604339): tumor protein p53 [K04451]
- DDIT3 (123590845): DNA damage-inducible transcript 3 [K04452]
- MAX (123583992): Max protein [K04453]
- MEF2C (123608052): MADS-box transcription enhancer factor 2C [K04454]
- BCL2L1 (123580336): Bcl-2-like 1 (apoptosis regulator Bcl-X) [K04570]
- NCOR1 (123603065): nuclear receptor co-repressor 1 [K04650]
- SMAD1 (123591889): mothers against decapentaplegic homolog 1 [K04676]
- SP1 (123591977): transcription factor Sp1 [K04684]
- ATM (123600606): serine-protein kinase ATM [K04728; EC 2.7.11.1]
- RELA (123602296): transcription factor p65 [K04735]
- IL3 (123600568): interleukin 3 [K04736]
- IL2RB (123590064): (RefSeq) LOW QUALITY PROTEIN: interleukin-2 receptor subunit beta [K05069]
- IGF1R (123582544): (RefSeq) insulin-like growth factor 1 receptor isoform X1 [K05087; EC 2.7.10.1]
- CSF1R (123576454): (RefSeq) macrophage colony-stimulating factor 1 receptor [K05090; EC 2.7.10.1]
- FLT3 (123591278): (RefSeq) receptor-type tyrosine-protein kinase FLT3 isoform X1 [K05092; EC 2.7.10.1]
- FLT1 (123591409): FMS-like tyrosine kinase 1 [K05096; EC 2.7.10.1]
- MET (123606743): proto-oncogene tyrosine-protein kinase Met [K05099; EC 2.7.10.1]
- GRIA3 (123595190): glutamate receptor 3 [K05199]
- IL6 (123606540): interleukin 6 [K05405]
- CD86 (123610956): (RefSeq) T-lymphocyte activation antigen CD86 isoform X1 [K05413]
- CSF2 (123600612): granulocyte-macrophage colony-stimulating factor [K05427]
- IGF1 (123590772): insulin-like growth factor 1 [K05459]
- PTK2 (123585404): focal adhesion kinase 1 [K05725; EC 2.7.10.2]
- PTCRA (123608391): pre T-cell antigen receptor alpha [K06056]
- HDAC1 (123597533): histone deacetylase 1/2 [K06067; EC 3.5.1.98]
- HDAC2 (123608888): histone deacetylase 1/2 [K06067; EC 3.5.1.98]
- 123588941: integrin alpha-M-like isoform X1 [K06461]
- FCGR1A (123598612): (RefSeq) LOW QUALITY PROTEIN: high affinity immunoglobulin gamma Fc receptor I [K06498]
- PROM1 (123596143): (RefSeq) prominin-1 isoform X1 [K06532]
- TSPAN7 (123595312): (RefSeq) tetraspanin-7 isoform X1 [K06571]
- ITGB7 (123591946): integrin beta 7 [K06590]
- CDKN2C (123597869): cyclin-dependent kinase inhibitor 2C [K06622]
- CDKN1B (123591349): cyclin-dependent kinase inhibitor 1B [K06624]
- CDKN1A (123608290): cyclin-dependent kinase inhibitor 1A [K06625]
- CCNA2 (123593062): cyclin-A [K06627]
- CCNA1 (123596006): cyclin-A [K06627]
- MDM2 (123591363): E3 ubiquitin-protein ligase Mdm2 [K06643; EC 2.3.2.27]
- FOXO1 (123596458): forkhead box protein O1 [K07201]
- HHEX (123576831): homeobox protein HEX [K08024]
- RUNX1 (123610604): runt-related transcription factor 1 [K08367]
- RXRA (123593597): retinoid X receptor alpha [K08524]
- RXRB (123608225): retinoid X receptor beta [K08525]
- RXRG (123586346): retinoid X receptor gamma [K08526]
- RARA (123603617): retinoic acid receptor alpha [K08527]
- PPARG (123605991): peroxisome proliferator-activated receptor gamma [K08530]
- NR4A3 (123592853): nuclear receptor subfamily 4 group A member 3 [K08559]
- CDK14 (123607534): cyclin-dependent kinase 14 [K08821; EC 2.7.11.22]
- BMP2K (123595795): BMP2 inducible kinase [K08854; EC 2.7.11.1]
- MAF (123577663): transcription factor Maf [K09035]
- ATF1 (123591206): activating transcription factor 1 [K09053]
- CEBPA (123579043): CCAAT/enhancer binding protein (C/EBP), alpha [K09055]
- TCF3 (123605018): transcription factor E2-alpha [K09063]
- TFE3 (123594183): transcription factor E3 [K09105]
- MYCN (123581546): N-myc proto-oncogene protein [K09109]
- KMT2A (123600748): [histone H3]-lysine4 N-trimethyltransferase MLL1 [K09186; EC 2.1.1.354]
- WT1 (123601545): Wilms tumor protein 1 [K09234]
- REL (123580824): c-Rel proto-oncogene protein [K09254]
- RUNX2 (123608450): runt-related transcription factor 2 [K09278]
- HMGA2 (123591907): high mobility group AT-hook protein 2 [K09283]
- PAX8 (123581103): paired box protein 8 [K09293]
- ZEB1 (123590121): zinc finger homeobox protein 1 [K09299]
- TLX1 (123576974): T-cell leukemia homeobox protein 1 [K09340]
- PBX1 (123586334): pre-B-cell leukemia transcription factor 1 [K09355]
- PAX7 (123597280): paired box protein 3/7 [K09381]
- PAX3 (123599530): paired box protein 3/7 [K09381]
- PAX5 (123593361): paired box protein 5 [K09383]
- ETV1 (123606499): ets translocation variant 1 [K09431]
- ERG (123610578): transcriptional regulator ERG [K09435]
- FLI1 (123600921): friend leukemia integration 1 transcription factor [K09436]
- FEV (123599482): ETS oncogene family protein FEV [K09437]
- SPI1 (123601659): transcription factor PU.1 [K09438]
- MITF (123605867): microphthalmia-associated transcription factor [K09455]
- TMPRSS2 (123610550): transmembrane protease serine 2 [K09633; EC 3.4.21.122]
- CXCL8 (123595867): interleukin 8 [K10030]
- CEBPB (123580031): CCAAT/enhancer binding protein (C/EBP), beta [K10048]
- CEBPE (123582252): CCAAT/enhancer binding protein (C/EBP), epsilon [K10051]
- RUNX1T1 (123585786): (RefSeq) protein CBFA2T1 isoform X1 [K10053]
- PML (123582730): E3 SUMO-protein ligase PML [K10054; EC 2.3.2.-]
- ZBTB16 (123600682): zinc finger and BTB domain-containing protein 16 [K10055]
- JUP (123603708): junction plakoglobin [K10056]
- IGFBP3 (123606173): insulin-like growth factor-binding protein 3 [K10138]
- DDB2 (123601655): DNA damage-binding protein 2 [K10140]
- CCND2 (123591183): G1/S-specific cyclin-D2 [K10151]
- ZBTB17 (123597239): zinc finger and BTB domain-containing protein 17 [K10500]
- MPO (123603393): myeloperoxidase [K10789; EC 1.11.2.2]
- NSD2 (123596271): [histone H3]-lysine36 N-dimethyltransferase NSD2 [K11424; EC 2.1.1.357]
- DOT1L (123605045): [histone H3]-lysine79 N-trimethyltransferase [K11427; EC 2.1.1.360]
- KDM6A (123594887): lysine-specific demethylase 6A [K11447; EC 1.14.11.68]
- JMJD1C (123576571): jumonji domain-containing protein 1C [K11449; EC 1.14.11.-]
- BMI1 (123589898): polycomb group RING finger protein 4 [K11459]
- SIN3A (123582689): paired amphipathic helix protein Sin3a [K11644]
- DDX5 (123604502): ATP-dependent RNA helicase DDX5/DBP2 [K12823; EC 5.6.2.7]
- FUS (123589577): RNA-binding protein FUS [K13098]
- PRCC (123585907): proline-rich protein PRCC [K13105]
- EWSR1 (123588161): RNA-binding protein EWS [K13209]
- BAK1 (123608251): Bcl-2 homologous antagonist/killer [K14021]
- NFKBIZ (123610811): NF-kappa-B inhibitor zeta [K14242]
- TAF15 (123604447): transcription initiation factor TFIID subunit 15 [K14651]
- MEN1 (123601911): menin [K14970]
- MLLT3 (123593511): YEATS domain-containing protein 1/3 [K15187]
- MLLT1 (123605185): YEATS domain-containing protein 1/3 [K15187]
- CCNT1 (123590985): cyclin T [K15188]
- CCNT2 (123598850): cyclin T [K15188]
- SLC45A3 (123586803): solute carrier family 45, member 3 [K15379]
- ARNT2 (123584428): aryl hydrocarbon receptor nuclear translocator 2 [K15589]
- ETV4 (123603789): ets translocation variant 4 [K15592]
- ETV5 (123611139): ets translocation variant 5 [K15593]
- LYL1 (123605364): protein lyl-1 [K15604]
- KLF3 (123596067): krueppel-like factor 3 [K15605]
- TLX3 (123610720): T-cell leukemia homeobox protein 3 [K15607]
- PBX3 (123593743): pre-B-cell leukemia transcription factor 3 [K15610]
- LMO2 (123601564): (RefSeq) rhombotin-2 [K15612]
- MEIS1 (123580875): homeobox protein Meis1 [K15613]
- SIX1 (123583947): homeobox protein SIX1 [K15614]
- SIX4 (123583948): homeobox protein SIX4 [K15615]
- EYA1 (123586076): eyes absent homolog 1 [K15616; EC 3.1.3.48]
- LDB1 (123576994): (RefSeq) LIM domain-binding protein 1 isoform X1 [K15617]
- BCL6 (123611109): B-cell lymphoma 6 protein [K15618]
- SPINT1 (123583647): Kunitz-type protease inhibitor 1 [K15619]
- MLF1 (123611325): myeloid leukemia factor 1 [K15622]
- SS18L1 (123579898): protein SSXT [K15623]
- SS18 (123588417): protein SSXT [K15623]
- 123594195: protein SSX [K15624]
- NUPR1 (123588962): nuclear protein 1 [K15626]
- ASPSCR1 (123604160): tether containing UBX domain for GLUT4 [K15627]
- 123602233: baculoviral IAP repeat-containing protein 2/3 [K16060]
- BIRC2 (123602235): baculoviral IAP repeat-containing protein 2/3 [K16060]
- HOXA10 (123606606): homrobox protein Hox-A10 [K17443]
- ID2 (123581638): DNA-binding protein inhibitor ID2 [K17693]
- DUSP6 (123590243): dual specificity protein phosphatase 6 [K21946; EC 3.1.3.16, 3.1.3.48]
- HOXA9 (123606607): homeobox protein Hox-A9 [K21950]
- HOXA11 (123606609): homeobox protein Hox-A11 [K21951]
- BCL11B (123584296): B-cell lymphoma/leukemia 11B [K22046]
